Organism: Haloarcula japonica DSM 6131. Proteins placed by automatic annotation (unreviewed entries).

Sub-pathway: N-formimidoyl-L-glutamate from L-histidine
Step 1 of 3: histidine ammonia-lyase (EC 4.3.1.3). Genes: C444_05071 (M0LM84)
  L-histidine = trans-urocanate + NH4(+) [RHEA:21232]
Step 2 of 3: urocanate hydratase (EC 4.2.1.49). Genes: hutU (C444_05086, M0LJ88)
  4-imidazolone-5-propanoate = trans-urocanate + H2O [RHEA:13101]
Step 3 of 3: imidazolonepropionase (EC 3.5.2.7). Genes: hutI (C444_05076, M0LHY0)
  4-imidazolone-5-propanoate + H2O = N-formimidoyl-L-glutamate [RHEA:23660]

Pathway: L-histidine degradation into L-glutamate (amino-acid degradation) in Haloarcula japonica DSM 6131.
